Pathway: Cysteine and methionine metabolism - Staphylococcus lutrae
KEGG pathway slz00270
Organism: Staphylococcus lutrae (Prokaryotes > Bacteria > Bacilli > Staphylococcus)
Derived from the reference map by orthology, which does not show that the pathway is active here.
Class: Metabolism > Amino acid metabolism

Cysteine and methionine are sulfur-containing amino acids. Cysteine is synthesized from serine through different pathways in different organism groups. In bacteria and plants, cysteine is converted from serine (via acetylserine) by transfer of hydrogen sulfide. In animals, methionine-derived homocysteine is used as sulfur source and its condensation product with serine (cystathionine) is converted to cysteine. Cysteine is metabolized to pyruvate in multiple routes. Methionine is an essential amino acid, which animals cannot synthesize. In bacteria and plants, methionine is synthesized from aspartate. S-Adenosylmethionine (SAM), synthesized from methionine and ATP, is a methyl group donor in many important transfer reactions including DNA methylation for regulation of gene expression. SAM may also be used to regenerate methionine in the methionine salvage pathway.

[Cysteine biosynthesis, methionine => cysteine (module M00609, complete in this genome)]
(1) L-Methionine => S-Adenosyl-L-methionine. Orthophosphate + Diphosphate + S-Adenosyl-L-methionine <=> ATP + L-Methionine + H2O (R00177, EC 2.5.1.6). Catalysed by S-adenosylmethionine synthetase: B5P37_01200.
(2) S-Adenosyl-L-methionine <=> S-Adenosyl-L-homocysteine (R10404, EC 2.1.1.-). Catalysed by putative AdoMet-dependent methyltransferase: B5P37_04620.
(3) S-Adenosyl-L-homocysteine => S-Ribosyl-L-homocysteine. S-Adenosyl-L-homocysteine + H2O <=> S-Ribosyl-L-homocysteine + Adenine (R00194, EC 3.2.2.9). Catalysed by adenosylhomocysteine nucleosidase: B5P37_00350.
(4) S-Ribosyl-L-homocysteine => L-Homocysteine. S-Ribosyl-L-homocysteine <=> (S)-4,5-Dihydroxypentane-2,3-dione + L-Homocysteine (R01291, EC 4.4.1.21). Catalysed by S-ribosylhomocysteine lyase: B5P37_02690.
(5) L-Homocysteine => L-Cystathionine. O-Acetyl-L-serine + L-Homocysteine <=> L-Cystathionine + Acetate (R10305, EC 2.5.1.134). Catalysed by cystathionine beta-synthase (O-acetyl-L-serine): B5P37_06595.
(6) L-Cystathionine <=> L-Cysteine. L-Cystathionine + H2O <=> L-Cysteine + Ammonia + 2-Oxobutanoate (R01001, EC 4.4.1.1). Catalysed by cystathionine gamma-lyase / homocysteine desulfhydrase: B5P37_06600.

[Cysteine biosynthesis, serine => cysteine (module M00021, complete in this genome)]
(1) L-Serine <=> O-Acetyl-L-serine. L-Serine + Acetyl-CoA <=> O-Acetyl-L-serine + CoA (R00586, EC 2.3.1.30). Catalysed by serine O-acetyltransferase: B5P37_07070.
(2) O-Acetyl-L-serine + Hydrogen sulfide => L-Cysteine. O-Acetyl-L-serine + Hydrogen sulfide <=> L-Cysteine + Acetate (R00897, EC 2.5.1.47). Catalysed by cysteine synthase: B5P37_06865.

[Methionine biosynthesis, aspartate => homoserine => methionine (module M00017, partly present)]
(1) L-Aspartate => 4-Phospho-L-aspartate. Reaction R00480. No gene is listed for this step.
(2) 4-Phospho-L-aspartate => L-Aspartate 4-semialdehyde. L-Aspartate 4-semialdehyde + Orthophosphate + NADP+ <=> 4-Phospho-L-aspartate + NADPH + H+ (R02291, EC 1.2.1.11). Catalysed by aspartate-semialdehyde dehydrogenase: B5P37_11085.
(3) L-Aspartate 4-semialdehyde <=> L-Homoserine. L-Homoserine + NAD+ <=> L-Aspartate 4-semialdehyde + NADH + H+ (R01773, EC 1.1.1.3). Catalysed by homoserine dehydrogenase: B5P37_10850. Alternatively: L-Homoserine + NADP+ <=> L-Aspartate 4-semialdehyde + NADPH + H+ (R01775, EC 1.1.1.3). Catalysed by homoserine dehydrogenase: B5P37_10850.
(4) L-Homoserine <=> O-Succinyl-L-homoserine. Reaction R01777. No gene is listed for this step.
(5) O-Succinyl-L-homoserine => L-Cystathionine. O-Succinyl-L-homoserine + L-Cysteine <=> L-Cystathionine + Succinate (R03260, EC 2.5.1.48). Catalysed by cystathionine gamma-synthase: B5P37_06070.
(6) From the product of step 3: L-Homoserine => O-Phospho-L-homoserine. ATP + L-Homoserine <=> ADP + O-Phospho-L-homoserine (R01771, EC 2.7.1.39). Catalysed by homoserine kinase: B5P37_10860.
(7) O-Phospho-L-homoserine => L-Cystathionine. Reaction R13363. No gene is listed for this step.
(8) L-Cystathionine => L-Homocysteine. L-Cystathionine + H2O <=> L-Homocysteine + Ammonia + Pyruvate (R01286, EC 4.4.1.13). Catalysed by cysteine-S-conjugate beta-lyase: B5P37_06065.
(9) L-Homocysteine => L-Methionine. 5-Methyltetrahydrofolate + L-Homocysteine <=> Tetrahydrofolate + L-Methionine (R00946, EC 2.1.1.13). Catalysed by methionine synthase / methylenetetrahydrofolate reductase (NADH): B5P37_06060. Alternatively: 5-Methyltetrahydropteroyltri-L-glutamate + L-Homocysteine <=> Tetrahydropteroyltri-L-glutamate + L-Methionine (R04405, EC 2.1.1.14). Catalysed by 5-methyltetrahydropteroyltriglutamate--homocysteine methyltransferase: B5P37_06055.

[Further reactions]
  5'-Methylthioadenosine => 5-Methylthio-D-ribose. 5'-Methylthioadenosine + H2O <=> Adenine + 5-Methylthio-D-ribose (R01401, EC 3.2.2.9). Catalysed by adenosylhomocysteine nucleosidase: B5P37_00350.
  5'-Methylthioadenosine => S-Methyl-5-thio-D-ribose 1-phosphate. 5'-Methylthioadenosine + Orthophosphate <=> Adenine + S-Methyl-5-thio-D-ribose 1-phosphate (R01402, EC 2.4.2.28). Catalysed by purine-nucleoside/S-methyl-5'-thioadenosine phosphorylase / adenosine deaminase: B5P37_09975.
  4-Methylthio-2-oxobutanoic acid <=> L-Methionine. L-Glutamine + 4-Methylthio-2-oxobutanoic acid <=> 2-Oxoglutaramate + L-Methionine (R12507, EC 2.6.1.117). Catalysed by L-glutamine---4-(methylsulfanyl)-2-oxobutanoate aminotransferase: B5P37_03365.
  S-Adenosyl-L-methionine => S-Adenosyl-L-homocysteine. S-Adenosyl-L-methionine + DNA cytosine <=> S-Adenosyl-L-homocysteine + 5-Methylcytosine in DNA (R04858, EC 2.1.1.37). Catalysed by DNA (cytosine-5)-methyltransferase 1: B5P37_04875.
  O-Acetyl-L-homoserine => L-Homocysteine. O-Acetyl-L-homoserine + Thiosulfate + Thioredoxin + H+ <=> L-Homocysteine + Sulfite + Thioredoxin disulfide + Acetate (R02026). Catalysed by cystathionine gamma-synthase: B5P37_06070.
  O-Acetyl-L-homoserine => L-Cystathionine. O-Acetyl-L-homoserine + L-Cysteine <=> L-Cystathionine + Acetate (R03217, EC 2.5.1.48). Catalysed by cystathionine gamma-synthase: B5P37_06070.
  O-Succinyl-L-homoserine => 2-Oxobutanoate. O-Succinyl-L-homoserine + H2O <=> 2-Oxobutanoate + Succinate + Ammonia (R00999, EC 2.5.1.48). Catalysed by cystathionine gamma-synthase: B5P37_06070.
  2-Oxobutanoate <=> (S)-2-Aminobutanoate. (S)-2-Aminobutanoate + 2-Oxoglutarate <=> 2-Oxobutanoate + L-Glutamate (R10991, EC 2.6.1.42). Catalysed by branched-chain amino acid aminotransferase: B5P37_07190.
  O-Succinyl-L-homoserine => L-Homocysteine. O-Succinyl-L-homoserine + Hydrogen sulfide <=> L-Homocysteine + Succinate (R01288, EC 2.5.1.48). Catalysed by cystathionine gamma-synthase: B5P37_06070.
  L-Cysteine <=> Pyruvate. L-Cysteine + H2O <=> Hydrogen sulfide + Pyruvate + Ammonia (R00782, EC 4.4.1.1, 4.4.1.13). Catalysed by cysteine-S-conjugate beta-lyase: B5P37_06065; cystathionine gamma-lyase / homocysteine desulfhydrase: B5P37_06600.
  Mercaptopyruvate => 3-Mercaptolactate. 3-Mercaptolactate + NAD+ <=> Mercaptopyruvate + NADH + H+ (R03104, EC 1.1.1.27). Catalysed by L-lactate dehydrogenase: B5P37_01100, B5P37_04010.
  L-Cystine => Thiocysteine. L-Cystine + H2O <=> Pyruvate + Ammonia + Thiocysteine (R02408, EC 4.4.1.1, 4.4.1.13). Catalysed by cysteine-S-conjugate beta-lyase: B5P37_06065; cystathionine gamma-lyase / homocysteine desulfhydrase: B5P37_06600.
  L-Serine => Dehydroalanine. L-Serine <=> Dehydroalanine + H2O (R00590, EC 4.3.1.17). Catalysed by L-serine dehydratase: B5P37_04150, B5P37_04155, B5P37_10265, B5P37_10270.
  3-Phosphonooxypyruvate <=> 3-Phospho-D-glycerate. 3-Phospho-D-glycerate + NAD+ <=> 3-Phosphonooxypyruvate + NADH + H+ (R01513, EC 1.1.1.95). Catalysed by D-3-phosphoglycerate dehydrogenase / 2-oxoglutarate reductase: B5P37_00915.
  O-Phospho-L-serine => L-Cysteine. O-Phospho-L-serine + Hydrogen sulfide <=> L-Cysteine + Orthophosphate (R07274, EC 2.5.1.47). Catalysed by cysteine synthase: B5P37_06865.
  L-Methionine S-oxide => L-Methionine. L-Methionine + Thioredoxin disulfide + H2O <=> L-Methionine S-oxide + Thioredoxin (R02025, EC 1.8.4.14). Catalysed by L-methionine (R)-S-oxide reductase: B5P37_00880.
  (2R)-3-Sulfolactate <=> 3-Sulfopyruvate. (2R)-3-Sulfolactate + NAD+ <=> 3-Sulfopyruvate + NADH + H+ (R07136, EC 1.1.1.37). Catalysed by malate dehydrogenase: B5P37_07880.

[Compounds on the reference map, across all species]
S-Adenosyl-L-methionine; S-Adenosyl-L-homocysteine; Pyruvate; L-Alanine; L-Aspartate; Glutathione; Sulfate; L-Serine; L-Methionine; Sulfite; L-Cysteine; 2-Oxobutanoate; L-Homocysteine; 5'-Methylthioadenosine; 3-Phospho-D-glycerate; L-Homoserine; Hydrogen sulfide; Methanethiol; L-Aspartate 4-semialdehyde; L-Cystine; L-Cysteate; 3-Sulfino-L-alanine; D-Cysteine; Mercaptopyruvate; O-Acetyl-L-serine; O-Phospho-L-serine; O-Acetyl-L-homoserine; O-Succinyl-L-homoserine; S-Adenosylmethioninamine; 4-Methylthio-2-oxobutanoic acid; 1-Aminocyclopropane-1-carboxylate; L-Homocystine; Thiocysteine; Dehydroalanine; L-Cystathionine; (S)-2-Aminobutanoate; L-Methionine S-oxide; 4-Phospho-L-aspartate; 5-Methylthio-D-ribose; N-Formylmethionine; 3-Phosphonooxypyruvate; S-Inosyl-L-homocysteine; S-Ribosyl-L-homocysteine; S-Methyl-5-thio-D-ribose 1-phosphate; S-Methyl-5-thio-D-ribulose 1-phosphate; Nicotianamine; Aminoacyl-L-methionine; S-Glutathionyl-L-cysteine; 3-Sulfinylpyruvate; 3-Sulfopyruvate; 3-Mercaptolactate; S-Sulfo-L-cysteine; Ethylene; 3-(Methylthio)propanoate; Sulfur dioxide; 1-Deoxy-D-xylulose 5-phosphate; HSO3-; (S)-3-Sulfolactate; (2R)-3-Sulfolactate; 1,2-Dihydroxy-5-(methylthio)pent-1-en-3-one; 2,3-Diketo-5-methylthiopentyl-1-phosphate; 2-Hydroxy-3-keto-5-methylthiopentenyl-1-phosphate; N-Acyl-L-homoserine lactone; 5'-S-Methyl-5'-thioinosine; gamma-L-Glutamyl-L-2-aminobutyrate; Ophthalmate; S-Methyl-1-thio-D-xylulose 5-phosphate

[Modules complete in this genome]
  Cysteine biosynthesis, serine => cysteine (M00021)
  Cysteine biosynthesis, methionine => cysteine (M00609)

[Related pathways]
  Glycolysis / Gluconeogenesis; Alanine, aspartate and glutamate metabolism; Glycine, serine and threonine metabolism; Valine, leucine and isoleucine biosynthesis; Taurine and hypotaurine metabolism; Glutathione metabolism; Pyruvate metabolism; Propanoate metabolism; Pantothenate and CoA biosynthesis; Terpenoid backbone biosynthesis; Sulfur metabolism
